L-arginine degradation via AST pathway in Pandoraea horticolens

Class: Amino-acid degradation. Proteins placed by automatic annotation (unreviewed entries).

Sub-pathway: L-glutamate and succinate from L-arginine
Step 2 of 5: N-succinylarginine dihydrolase (EC 3.5.3.23). Genes: astB (PHO31112_03659, A0A5E4X5G7)
  N(2)-succinyl-L-arginine + 2 H2O + 2 H(+) = N(2)-succinyl-L-ornithine + 2 NH4(+) + CO2 [RHEA:19533]
Step 4 of 5: succinylglutamate-semialdehyde dehydrogenase (EC 1.2.1.71). Genes: astD (PHO31112_03658, A0A5E4X544)
  N-succinyl-L-glutamate 5-semialdehyde + NAD(+) + H2O = N-succinyl-L-glutamate + NADH + 2 H(+) [RHEA:10812]
Step 5 of 5: succinylglutamate desuccinylase (EC 3.5.1.96). Genes: astE (PHO31112_03657, A0A5E4X569)
  N-succinyl-L-glutamate + H2O = L-glutamate + succinate [RHEA:15169]
